Integrated stress response (ISR) signaling pathway - Gordonia phthalatica
KEGG pathway goq04156
Organism: Gordonia phthalatica (Prokaryotes > Bacteria > Actinomycetota > Gordonia)
Projected from a reference pathway through KEGG orthologs, so not all of it need apply to this organism.
Only part of this genome's gene assignments is listed here.
Class: Cellular Processes > Cell growth and death

Genes:
dnaK (ACH46_18640): molecular chaperone DnaK [K04043]
groEL (ACH46_02495): chaperonin GroEL [K04077; EC 5.6.1.7]
